Cellular respiration > oxidative phosphorylation > cytochrome c oxidase complex > core components > component COX5b
Zostera marina, MapMan bin assignment (PLAZA 5.0)

Identifier: 2.4.5.1.4
Parent bin: Cellular respiration > oxidative phosphorylation > cytochrome c oxidase complex > core components

Genes assigned to this bin (2):
- Zosma06g10710
- Zosma06g10720
